Pathway: mRNA surveillance pathway - Gossypium raimondii
KEGG pathway gra03015
Organism: Gossypium raimondii (Eukaryotes > Plants > Eudicots > Mallow family)
Genes are placed on KEGG's reference pathway by orthology. The organism may not use every step.
Class: Genetic Information Processing > Translation

The mRNA surveillance pathway is a quality control mechanism that detects and degrades abnormal mRNAs. These pathways include nonsense-mediated mRNA decay (NMD), nonstop mRNA decay (NSD), and no-go decay (NGD). NMD is a mechanism that eliminates mRNAs containing premature translation-termination codons (PTCs). In vertebrates, PTCs trigger efficient NMD when located upstream of an exon junction complex (EJC). Upf3, together with Upf1 and Upf2, may signal the presence of the PTC to the 5'end of the transcript, resulting in decapping and rapid exonucleolytic digestion of the mRNA. In the NSD pathway, which targets mRNAs lacking termination codons, the ribosome is believed to translate through the 3' untranslated region and stall at the end of the poly(A) tail. NSD involves an eRF3-like protein, Ski7p, which is hypothesized to bind the empty A site of the ribosome and recruit the exosome to degrade the mRNA from the 3' end. NGD targets mRNAs with stalls in translation elongation for endonucleolytic cleavage in a process involving the Dom34 and Hbs1 proteins.

Interactions and regulation (reference wiring, genes placed by orthology)
- 105783131 [NCBP1] binds 105794851 [NCBP2] and 105789325 [UPF1]/105791976 [UPF1]/105800298 [UPF1].
- 105803154 [NUDT21] group (105803154 [NUDT21], 105791174 [NUDT21], 105768269 [NUDT21], 105800119 [NUDT21]) binds 105764673 [CPSF6_7]/105779720 [CPSF6_7]/105802061 [CPSF6_7].
- 105779456 [CLP1] binds 105766721 [PCF11] group (105766721 [PCF11], 105766722 [PCF11], 105766723 [PCF11], 105773176 [PCF11]).
- The complex of 105783128 [CPSF3] + 105765528 [CPSF2] + 105798721 [CPSF1] + 105763045 [CPSF4]/105773097 [CPSF4] binds the complex of 105776774 [PFS2] + 105787480 [WDR82]/105777558 [WDR82] + 105766273 [MPE1] + 105791584 [PPP1C] group (105791584 [PPP1C], 105788276 [PPP1C], 105788778 [PPP1C], 105792501 [PPP1C], 105796730 [PPP1C], 105777123 [PPP1C], 105782065 [PPP1C], 105769124 [PPP1C], 105800616 [PPP1C], 105761065 [PPP1C]) + 105770758 [SSU72].
- 105786556 [SYMPK] binds the complex of 105788053 [CSTF1] + 105769886 [CSTF2]/105773619 [CSTF2] + 105784723 [CSTF3].
- 105802831 [MSI] group (105802831 [MSI], 105802848 [MSI], 105799871 [MSI], 105790151 [MSI], 105781428 [MSI], 105790527 [MSI], 105795989 [MSI], 105796757 [MSI], 105796763 [MSI], 105772930 [MSI], 105768517 [MSI], 105769590 [MSI], 105772526 [MSI], 105803428 [MSI], 105803919 [MSI], 105762375 [MSI], 105763367 [MSI]) binds 105795234 [PABPC] group (105795234 [PABPC], 105797316 [PABPC], 105761788 [PABPC], 105802224 [PABPC], 105770406 [PABPC], 105777381 [PABPC], 105773928 [PABPC], 105769251 [PABPC], 105782111 [PABPC], 105773252 [PABPC], 105767704 [PABPC]).
- 105801246 [ETF1]/105788413 [ETF1]/105802046 [ETF1] binds the complex of 105789325 [UPF1]/105791976 [UPF1]/105800298 [UPF1] + 105772934 [UPF2] + 105795510 [UPF3]/105773569 [UPF3]/105763037 [UPF3].
- The complex of 105789325 [UPF1]/105791976 [UPF1]/105800298 [UPF1] + 105772934 [UPF2] + 105795510 [UPF3]/105773569 [UPF3]/105763037 [UPF3] binds 105800067 [ERF3]/105801718 [ERF3].
- 105800067 [ERF3]/105801718 [ERF3] binds 105795234 [PABPC] group.
- 105786077 [SMG1] binds 105786261 [PPP2C] group (105786261 [PPP2C], 105785304 [PPP2C], 105790094 [PPP2C], 105764606 [PPP2C], 105766128 [PPP2C], 105766564 [PPP2C], 105780106 [PPP2C], 105769027 [PPP2C], 105782100 [PPP2C], 105802019 [PPP2C], 105791091 [PPP2R1], 105764549 [PPP2R1], 105765631 [PPP2R1], 105783421 [PPP2R1], 105801730 [PPP2R1], 105803843 [PPP2R2], 105788005 [PPP2R2], 105765715 [PPP2R2], 105777489 [PPP2R2], 105772299 [PPP2R2], 105769628 [PPP2R2], 105770067 [PPP2R2], 105799050 [PPP2R2], 105798208 [PPP2R3], 105767901 [PPP2R3], 105793719 [PPP2R3], 105782511 [PPP2R3], 105776907 [PPP2R3], 105777213 [PPP2R3], 105804622 [PPP2R3], 105782742 [PPP2R5], 105802454 [PPP2R5], 105769358 [PPP2R5], 105786403 [PPP2R5], 105785505 [PPP2R5], 105792842 [PPP2R5], 105794550 [PPP2R5], 105781326 [PPP2R5], 105773107 [PPP2R5], 105769629 [PPP2R5], 105771118 [PPP2R5], 105779612 [PPP2R5], 105767954 [PPP2R5], 105798410 [PPP2R5], 105799740 [PPP2R5], 105802421 [PPP2R5], 105803461 [PPP2R5], 105761795 [PPP2R5]) and 105793828 [SMG7] group (105793828 [SMG7], 105782491 [SMG7], 105768987 [SMG7], 105799349 [SMG7]).
- 105786077 [SMG1] activates 105789325 [UPF1]/105791976 [UPF1]/105800298 [UPF1] by phosphorylation and binding.
- 105793828 [SMG7] group binds 105789325 [UPF1]/105791976 [UPF1]/105800298 [UPF1].
- 105773034 [HBS1]/105768066 [HBS1] binds 105792700 [PELO].

Genes
- 105783131: nuclear cap-binding protein subunit 1 [K12882]
- 105794851: nuclear cap-binding protein subunit 2 [K12883]
- 105795510: regulator of nonsense transcripts UPF3 isoform X6 [K14328]
- 105773569: regulator of nonsense transcripts UPF3 isoform X1 [K14328]
- 105763037: regulator of nonsense transcripts UPF3 isoform X1 [K14328]
- 105783829: RNA-binding protein Y14 [K12876]
- 105768733: RNA-binding protein Y14 [K12876]
- 105799361: RNA-binding protein Y14 isoform X2 [K12876]
- 105790612: protein mago nashi homolog [K12877]
- 105802533: protein mago nashi homolog [K12877]
- 105773968: eukaryotic initiation factor 4A-3 [K13025; EC 5.6.2.7]
- 105764157: eukaryotic initiation factor 4A-3 [K13025; EC 5.6.2.7]
- 105783103: eukaryotic initiation factor 4A-3 [K13025; EC 5.6.2.7]
- 105802626: histone deacetylase complex subunit SAP18 [K14324]
- 105772555: uncharacterized protein LOC105772555 [K13114]
- 105787854: uncharacterized protein LOC105787854 [K12875]
- 105784983: uncharacterized protein LOC105784983 isoform X1 [K12875]
- 105763681: uncharacterized protein LOC105763681 [K12875]
- 105775729: serine/arginine-rich splicing factor SR45 [K14325]
- 105782400: serine/arginine-rich splicing factor SR45 [K14325]
- 105783089: THO complex subunit 4D [K12881]
- 105791140: THO complex subunit 4A [K12881]
- 105788868: THO complex subunit 4A [K12881]
- 105789969: THO complex subunit 4A [K12881]
- 105780630: THO complex subunit 4A [K12881]
- 105781926: THO complex subunit 4A [K12881]
- 105789020: DEAD-box ATP-dependent RNA helicase 38 [K18655; EC 5.6.2.7]
- 105776877: DEAD-box ATP-dependent RNA helicase 38 [K18655; EC 5.6.2.7]
- 105767716: DEAD-box ATP-dependent RNA helicase 38 [K18655; EC 5.6.2.7]
- 105780500: mRNA export factor GLE1 isoform X1 [K18723]
- 105793013: DEAD-box ATP-dependent RNA helicase 15 isoform X1 [K12812; EC 5.6.2.7]
- 105776595: DEAD-box ATP-dependent RNA helicase 15 [K12812; EC 5.6.2.7]
- 105773658: DEAD-box ATP-dependent RNA helicase 15 isoform X1 [K12812; EC 5.6.2.7]
- 105769340: DEAD-box ATP-dependent RNA helicase 15 isoform X1 [K12812; EC 5.6.2.7]
- 105782415: DEAD-box ATP-dependent RNA helicase 15 [K12812; EC 5.6.2.7]
- 105786014: partner of Y14 and mago [K14294]
- 105795464: partner of Y14 and mago [K14294]
- 105781849: uncharacterized protein LOC105781849 isoform X1 [K13171]
- 105786527: uncharacterized protein LOC105786527 isoform X1 [K13917; EC 2.7.7.50, 3.6.1.74]
- 105761849: uncharacterized protein LOC105761849 [K13917; EC 2.7.7.50, 3.6.1.74]
- 105779979: mRNA cap guanine-N7 methyltransferase 1 [K00565; EC 2.1.1.56]
- 105777517: mRNA cap guanine-N7 methyltransferase 2 [K00565; EC 2.1.1.56]
- 105783003: mRNA cap guanine-N7 methyltransferase 1 isoform X1 [K00565; EC 2.1.1.56]
- 105789028: transcription initiation factor TFIID subunit 15b [K13098]
- 105789029: transcription initiation factor TFIID subunit 15b [K13098]
- 105768605: transcription initiation factor TFIID subunit 15b [K13098]
- 105785530: polyadenylate-binding protein 1 isoform X1 [K14396]
- 105787803: polyadenylate-binding protein 2 isoform X1 [K14396]
- 105788566: polyadenylate-binding protein 1 [K14396]
- 105764864: polyadenylate-binding protein 1 [K14396]
- 105782836: polyadenylate-binding protein 2 [K14396]
- 105762733: polyadenylate-binding protein 2 [K14396]
- 105803154: pre-mRNA cleavage factor Im 25 kDa subunit 1 [K14397]
- 105791174: pre-mRNA cleavage factor Im 25 kDa subunit 2 [K14397]
- 105768269: pre-mRNA cleavage factor Im 25 kDa subunit 1 [K14397]
- 105800119: pre-mRNA cleavage factor Im 25 kDa subunit 2 [K14397]
- 105764673: uncharacterized protein LOC105764673 [K14398]
- 105779720: uncharacterized protein LOC105779720 [K14398]
- 105802061: uncharacterized protein LOC105802061 [K14398]
- 105761468: nuclear poly(A) polymerase 4 isoform X1 [K14376; EC 2.7.7.19]
- 105762005: LOW QUALITY PROTEIN: nuclear poly(A) polymerase 4 [K14376; EC 2.7.7.19]
- 105768063: LOW QUALITY PROTEIN: nuclear poly(A) polymerase 4 [K14376; EC 2.7.7.19]
- 105796918: nuclear poly(A) polymerase 3 isoform X1 [K14376; EC 2.7.7.19]
- 105799060: LOW QUALITY PROTEIN: nuclear poly(A) polymerase 4 [K14376; EC 2.7.7.19]
- 105800074: nuclear poly(A) polymerase 1 [K14376; EC 2.7.7.19]
- 105779456: protein CLP1 homolog [K14399; EC 2.7.1.78]
- 105766721: uncharacterized protein LOC105766721 isoform X1 [K14400]
- 105766722: polyadenylation and cleavage factor homolog 4 isoform X1 [K14400]
- 105766723: polyadenylation and cleavage factor homolog 4 [K14400]
- 105773176: polyadenylation and cleavage factor homolog 4 isoform X1 [K14400]
- 105798721: cleavage and polyadenylation specificity factor subunit 1 isoform X1 [K14401]
- 105765528: cleavage and polyadenylation specificity factor subunit 2 [K14402]
- 105783128: cleavage and polyadenylation specificity factor subunit 3-I [K14403; EC 3.1.27.-]
- 105763045: 30-kDa cleavage and polyadenylation specificity factor 30 isoform X1 [K14404]
- 105773097: uncharacterized protein LOC105773097 isoform X2 [K14404]
- 105766273: E3 ubiquitin ligase PQT3-like [K15541]
- 105776774: flowering time control protein FY isoform X1 [K15542]
- 105787480: protein ANTHESIS POMOTING FACTOR 1 isoform X2 [K14962]
- 105777558: protein ANTHESIS POMOTING FACTOR 1 [K14962]
- 105791584: serine/threonine-protein phosphatase PP1 [K06269; EC 3.1.3.16]
- 105788276: serine/threonine-protein phosphatase PP1 [K06269; EC 3.1.3.16]
- 105788778: serine/threonine-protein phosphatase PP1 isozyme 2 [K06269; EC 3.1.3.16]
- 105792501: serine/threonine-protein phosphatase PP1 isozyme 9 [K06269; EC 3.1.3.16]
- 105796730: serine/threonine-protein phosphatase PP1 isozyme 3 [K06269; EC 3.1.3.16]
- 105777123: serine/threonine-protein phosphatase PP1 isozyme 4 [K06269; EC 3.1.3.16]
- 105782065: serine/threonine-protein phosphatase PP1 [K06269; EC 3.1.3.16]
- 105769124: serine/threonine-protein phosphatase PP1 isozyme 2 [K06269; EC 3.1.3.16]
- 105800616: serine/threonine-protein phosphatase PP1 isozyme 3 [K06269; EC 3.1.3.16]
- 105761065: LOW QUALITY PROTEIN: serine/threonine-protein phosphatase PP1 isozyme 9 [K06269; EC 3.1.3.16]
- 105770758: uncharacterized protein LOC105770758 [K15544; EC 3.1.3.16]
- 105788053: cleavage stimulation factor subunit 50 isoform X1 [K14406]
- 105769886: cleavage stimulating factor 64 isoform X1 [K14407]
- 105773619: cleavage stimulating factor 64 isoform X1 [K14407]
- 105784723: cleavage stimulation factor subunit 77 isoform X1 [K14408]
- 105786556: uncharacterized protein LOC105786556 isoform X1 [K06100]
- 105802831: heterogeneous nuclear ribonucleoprotein 1 [K14411]
- 105802848: heterogeneous nuclear ribonucleoprotein 1 [K14411]
- 105799871: heterogeneous nuclear ribonucleoprotein 1 [K14411]
- 105790151: heterogeneous nuclear ribonucleoprotein 1 [K14411]
- 105781428: heterogeneous nuclear ribonucleoprotein 1 isoform X1 [K14411]
- 105790527: heterogeneous nuclear ribonucleoprotein 1 isoform X1 [K14411]
- 105795989: RNA-binding protein 1 [K14411]
- 105796757: heterogeneous nuclear ribonucleoprotein 1 [K14411]
- 105796763: heterogeneous nuclear ribonucleoprotein 1 [K14411]
- 105772930: RNA-binding protein 1 [K14411]
- 105768517: heterogeneous nuclear ribonucleoprotein 1 [K14411]
- 105769590: heterogeneous nuclear ribonucleoprotein 1 [K14411]
- 105772526: heterogeneous nuclear ribonucleoprotein 1 [K14411]
- 105803428: heterogeneous nuclear ribonucleoprotein 1 isoform X3 [K14411]
- 105803919: uncharacterized protein LOC105803919 isoform X1 [K14411]
- 105762375: uncharacterized protein LOC105762375 [K14411]
- 105763367: uncharacterized protein LOC105763367 isoform X1 [K14411]
- 105795234: polyadenylate-binding protein 8 [K13126]
- 105797316: polyadenylate-binding protein 2 [K13126]
- 105761788: polyadenylate-binding protein 7 [K13126]
- 105802224: polyadenylate-binding protein 2 isoform X1 [K13126]
- 105770406: 30S ribosomal protein 2, chloroplastic [K13126]
- 105777381: polyadenylate-binding protein 6 [K13126]
- 105773928: polyadenylate-binding protein 3 [K13126]
- 105769251: polyadenylate-binding protein 2 [K13126]
- 105782111: polyadenylate-binding protein 8 [K13126]
- 105773252: polyadenylate-binding protein 2 [K13126]
- 105767704: polyadenylate-binding protein 7 [K13126]
- 105801246: eukaryotic peptide chain release factor subunit 1-3 [K03265]
- 105788413: eukaryotic peptide chain release factor subunit 1-3 [K03265]
- 105802046: eukaryotic peptide chain release factor subunit 1-3 [K03265]
- 105800067: uncharacterized protein LOC105800067 isoform X1 [K03267]
- 105801718: uncharacterized protein LOC105801718 [K03267]
- 105789325: regulator of nonsense transcripts 1 homolog [K14326; EC 5.6.2.5, 5.6.2.3]
- 105791976: regulator of nonsense transcripts 1 homolog [K14326; EC 5.6.2.5, 5.6.2.3]
- 105800298: regulator of nonsense transcripts 1 homolog isoform X1 [K14326; EC 5.6.2.5, 5.6.2.3]
- 105772934: regulator of nonsense transcripts UPF2 [K14327]
- 105786077: uncharacterized protein LOC105786077 isoform X1 [K08873; EC 2.7.11.1]
- 105793828: nonsense-mediated mRNA decay factor SMG7 [K14409]
- 105782491: nonsense-mediated mRNA decay factor SMG7 isoform X1 [K14409]
- 105768987: nonsense-mediated mRNA decay factor SMG7 [K14409]
- 105799349: nonsense-mediated mRNA decay factor SMG7 [K14409]
- 105786261: serine/threonine-protein phosphatase PP2A-4 catalytic subunit [K04382; EC 3.1.3.16]
- 105785304: serine/threonine-protein phosphatase PP2A catalytic subunit [K04382; EC 3.1.3.16]
- 105790094: serine/threonine-protein phosphatase PP2A-2 catalytic subunit [K04382; EC 3.1.3.16]
- 105764606: serine/threonine-protein phosphatase PP2A catalytic subunit [K04382; EC 3.1.3.16]
- 105766128: serine/threonine-protein phosphatase PP2A-2 catalytic subunit isoform X1 [K04382; EC 3.1.3.16]
- 105766564: serine/threonine-protein phosphatase PP2A-4 catalytic subunit isoform X1 [K04382; EC 3.1.3.16]
- 105780106: serine/threonine-protein phosphatase PP2A-2 catalytic subunit [K04382; EC 3.1.3.16]
- 105769027: serine/threonine-protein phosphatase PP2A-2 catalytic subunit [K04382; EC 3.1.3.16]
- 105782100: serine/threonine-protein phosphatase PP2A-2 catalytic subunit [K04382; EC 3.1.3.16]
- 105802019: serine/threonine-protein phosphatase PP2A catalytic subunit [K04382; EC 3.1.3.16]
- 105791091: serine/threonine-protein phosphatase 2A 65 kDa regulatory subunit A beta isoform [K03456]
- 105764549: serine/threonine-protein phosphatase 2A 65 kDa regulatory subunit A beta isoform [K03456]
- 105765631: serine/threonine-protein phosphatase 2A 65 kDa regulatory subunit A beta isoform [K03456]
- 105783421: serine/threonine-protein phosphatase 2A 65 kDa regulatory subunit A beta isoform [K03456]
- 105801730: serine/threonine-protein phosphatase 2A 65 kDa regulatory subunit A beta isoform [K03456]
- 105803843: serine/threonine protein phosphatase 2A 55 kDa regulatory subunit B beta isoform isoform X1 [K04354]
- 105788005: serine/threonine protein phosphatase 2A 55 kDa regulatory subunit B beta isoform isoform X3 [K04354]
- 105765715: serine/threonine protein phosphatase 2A 55 kDa regulatory subunit B beta isoform [K04354]
- 105777489: serine/threonine protein phosphatase 2A 55 kDa regulatory subunit B beta isoform isoform X1 [K04354]
- 105772299: serine/threonine protein phosphatase 2A 55 kDa regulatory subunit B beta isoform isoform X1 [K04354]
- 105769628: serine/threonine protein phosphatase 2A 55 kDa regulatory subunit B beta isoform isoform X1 [K04354]
- 105770067: serine/threonine protein phosphatase 2A 55 kDa regulatory subunit B beta isoform [K04354]
- 105799050: serine/threonine protein phosphatase 2A 55 kDa regulatory subunit B beta isoform isoform X1 [K04354]
- 105798208: serine/threonine protein phosphatase 2A regulatory subunit B''alpha [K11583]
- 105767901: serine/threonine protein phosphatase 2A regulatory subunit B''alpha isoform X1 [K11583]
- 105793719: serine/threonine protein phosphatase 2A regulatory subunit B''beta [K11583]
- 105782511: probable serine/threonine protein phosphatase 2A regulatory subunit B''delta isoform X1 [K11583]
- 105776907: probable serine/threonine-protein phosphatase 2A regulatory subunit B'' subunit TON2 [K11583]
- 105777213: serine/threonine protein phosphatase 2A regulatory subunit B''beta isoform X1 [K11583]
- 105804622: serine/threonine protein phosphatase 2A regulatory subunit B''beta [K11583]
- 105782742: serine/threonine protein phosphatase 2A 57 kDa regulatory subunit B' kappa isoform [K11584]
- 105802454: serine/threonine protein phosphatase 2A 59 kDa regulatory subunit B' gamma isoform [K11584]
- 105769358: serine/threonine protein phosphatase 2A 57 kDa regulatory subunit B' theta isoform isoform X1 [K11584]
- 105786403: serine/threonine protein phosphatase 2A 57 kDa regulatory subunit B' beta isoform [K11584]
- 105785505: serine/threonine protein phosphatase 2A 57 kDa regulatory subunit B' beta isoform [K11584]
- 105792842: serine/threonine protein phosphatase 2A 57 kDa regulatory subunit B' kappa isoform isoform X1 [K11584]
- 105794550: serine/threonine protein phosphatase 2A 57 kDa regulatory subunit B' theta isoform [K11584]
- 105781326: serine/threonine protein phosphatase 2A 57 kDa regulatory subunit B' kappa isoform [K11584]
- 105773107: serine/threonine protein phosphatase 2A 57 kDa regulatory subunit B' kappa isoform isoform X2 [K11584]
- 105769629: serine/threonine protein phosphatase 2A 57 kDa regulatory subunit B' kappa isoform [K11584]
- 105771118: serine/threonine protein phosphatase 2A 57 kDa regulatory subunit B' beta isoform [K11584]
- 105779612: serine/threonine protein phosphatase 2A 57 kDa regulatory subunit B' theta isoform [K11584]
- 105767954: serine/threonine protein phosphatase 2A 57 kDa regulatory subunit B' beta isoform [K11584]
- 105798410: serine/threonine protein phosphatase 2A 57 kDa regulatory subunit B' theta isoform [K11584]
- 105799740: serine/threonine protein phosphatase 2A 57 kDa regulatory subunit B' beta isoform [K11584]
- 105802421: serine/threonine protein phosphatase 2A 57 kDa regulatory subunit B' theta isoform [K11584]
- 105803461: serine/threonine protein phosphatase 2A 59 kDa regulatory subunit B' gamma isoform isoform X1 [K11584]
- 105761795: serine/threonine protein phosphatase 2A 57 kDa regulatory subunit B' beta isoform isoform X1 [K11584]
- 105773034: uncharacterized protein LOC105773034 isoform X1 [K14416]
- 105768066: uncharacterized protein LOC105768066 isoform X1 [K14416]
- 105792700: protein PELOTA 1 [K06965]
